MapMan bin: Cell cycle organisation > mitosis and meiosis > meiotic recombination > DNA strand exchange
Species: Chenopodium quinoa
Database: MapMan bin assignment (PLAZA 5.0)
Identifier: 13.3.5.4
Parent bin: Cell cycle organisation > mitosis and meiosis > meiotic recombination
Child terms with annotated genes: Cell cycle organisation > mitosis and meiosis > meiotic recombination > DNA strand exchange > recombinase (DMC1) (2); Cell cycle organisation > mitosis and meiosis > meiotic recombination > DNA strand exchange > DMC1-recruitment protein (BRCA2) (2); Cell cycle organisation > mitosis and meiosis > meiotic recombination > DNA strand exchange > RAD51c-XRCC3 accessory DSB repair heterodimer (4); Cell cycle organisation > mitosis and meiosis > meiotic recombination > DNA strand exchange > RPA presynaptic filament assembly factor complex (12); Cell cycle organisation > mitosis and meiosis > meiotic recombination > DNA strand exchange > HOP2-MND1 presynaptic filament stabilization complex (4)

Cell cycle organisation > mitosis and meiosis > meiotic recombination > DNA strand exchange > recombinase (DMC1) (2):
- LOC110694589 (meiotic recombination protein DMC1 homolog)
- AUR62005320

Cell cycle organisation > mitosis and meiosis > meiotic recombination > DNA strand exchange > DMC1-recruitment protein (BRCA2) (2):
AUR62030526 LOC110733881

Cell cycle organisation > mitosis and meiosis > meiotic recombination > DNA strand exchange > RAD51c-XRCC3 accessory DSB repair heterodimer (4):
AUR62029374, LOC110714481, AUR62034263, AUR62013651

Cell cycle organisation > mitosis and meiosis > meiotic recombination > DNA strand exchange > RPA presynaptic filament assembly factor complex (12):
AUR62021305, AUR62041784, LOC110683002, LOC110696311, LOC110700711, LOC110704356, LOC110705342, LOC110710474, LOC110715783, LOC110726335, LOC110730074, LOC110732651

Cell cycle organisation > mitosis and meiosis > meiotic recombination > DNA strand exchange > HOP2-MND1 presynaptic filament stabilization complex (4):
- LOC110719625 (homologous-pairing protein 2 homolog)
- AUR62030454
- AUR62010457
- LOC110691237 (homologous-pairing protein 2 homolog)
